# Coenzyme metabolism > phylloquinone biosynthesis > 1,4-dihydroxy-2-naphthoyl-CoA thioesterase (MenH/DHNAT)

Organism: Erigeron canadensis
Source: MapMan bin assignment (PLAZA 5.0)

Genes assigned to this bin (3):
- ECA246G4573
- ECA246G3505
- ECA246G0300

Identifier: 7.14.6
Parent bin: Coenzyme metabolism > phylloquinone biosynthesis
